1-deoxy-D-xylulose 5-phosphate biosynthesis in Donghicola eburneus

Class: Metabolic intermediate biosynthesis. Proteins placed by automatic annotation (unreviewed entries).

Sub-pathway: 1-deoxy-D-xylulose 5-phosphate from D-glyceraldehyde 3-phosphate and pyruvate
Step 1 of 1: 1-deoxy-D-xylulose-5-phosphate synthase (EC 2.2.1.7). Genes: dxs (KARMA_3476, A0A1M4N349)
  D-glyceraldehyde 3-phosphate + pyruvate + H(+) = 1-deoxy-D-xylulose 5-phosphate + CO2 [RHEA:12605]
